Carbohydrate metabolism > nucleotide sugar biosynthesis > UDP-L-arabinose biosynthesis
Magnolia biondii, MapMan bin assignment (PLAZA 5.0)

Identifier: 3.13.7
Parent bin: Carbohydrate metabolism > nucleotide sugar biosynthesis
Child terms with annotated genes: Carbohydrate metabolism > nucleotide sugar biosynthesis > UDP-L-arabinose biosynthesis > UDP-D-xylose 4-epimerase (1); Carbohydrate metabolism > nucleotide sugar biosynthesis > UDP-L-arabinose biosynthesis > salvage biosynthesis (1); Carbohydrate metabolism > nucleotide sugar biosynthesis > UDP-L-arabinose biosynthesis > UDP-L-arabinose mutase (5)

Carbohydrate metabolism > nucleotide sugar biosynthesis > UDP-L-arabinose biosynthesis > UDP-D-xylose 4-epimerase (1):
- MBI02_g25593_MAGBIO

Carbohydrate metabolism > nucleotide sugar biosynthesis > UDP-L-arabinose biosynthesis > salvage biosynthesis (1):
MBI16_g37213_MAGBIO

Carbohydrate metabolism > nucleotide sugar biosynthesis > UDP-L-arabinose biosynthesis > UDP-L-arabinose mutase (5):
MBI11_g05339_MAGBIO MBI16_g47659_MAGBIO MBI16_g37882_MAGBIO MBI07_g00621_MAGBIO MBI19_g06120_MAGBIO
